Adenosylcobalamin biosynthesis in Corynebacterium deserti GIMN1.010

Class: Cofactor biosynthesis. Proteins placed by automatic annotation (unreviewed entries).

Other members. Genes: cobL (CDES_07170, A0A0M4CLT4)
